Cytoskeleton organisation > endoplasmic reticulum-cytoskeleton-plasma membrane interface > contact site protein (VAP27)
Acer truncatum, MapMan bin assignment (PLAZA 5.0)

Identifier: 20.7.1
Parent bin: Cytoskeleton organisation > endoplasmic reticulum-cytoskeleton-plasma membrane interface

Genes assigned to this bin (5):
Atru.chr2.633, Atru.chr5.251, Atru.chr5.263, Atru.chr9.1226, Atru.chr9.1325
